Lipoprotein biosynthesis (diacylglyceryl transfer) in Vibrio proteolyticus NBRC 13287

Class: Protein modification. Proteins placed by automatic annotation (unreviewed entries).

Member: phosphatidylglycerol--prolipoprotein diacylglyceryl transferase (EC 2.5.1.145). Genes: lgt (VPR01S_09_00400, U2ZIS5)
  L-cysteinyl-[prolipoprotein] + a 1,2-diacyl-sn-glycero-3-phospho-(1'-sn-glycerol) = an S-1,2-diacyl-sn-glyceryl-L-cysteinyl-[prolipoprotein] + sn-glycerol 1-phosphate + H(+) [RHEA:56712]
